Predicted complex APOD-ARHGAP36-MAGED4
Organism: Homo sapiens
Complex Portal accession: CPX-14984

Components:
APOD (Apolipoprotein D, UniProt P05090)
ARHGAP36 (Rho GTPase-activating protein 36, UniProt Q6ZRI8)
MAGED4 (Melanoma-associated antigen D4, UniProt Q96JG8)

hu.MAP: huMAP3_10865.1
Evidence: machine learning method evidence used in automatic assertion (ECO:0008004)